A KEGG organism pathway
Organism: Delphinus delphis (saddleback dolphin) (Eukaryotes > Animals > Mammals > Artiodactyla)
Derived from the reference map by orthology, which does not show that the pathway is active here.

## Interactions and regulation (reference wiring, genes placed by orthology)
* Key: -> activation, -| inhibition, => induced expression, =| repressed expression, --- binding, -+- dissociation, ..> indirect effect, -/- lost interaction, ... state change.
* ATM phosphorylates BRCA1
* BRCA1 --- BRIP1; BARD1; PALB2; ABRAXAS1
* BRCA1 is linked to BRCA2 and SEM1 (relation type not given)
* BRIP1 --- TOPBP1
* BRCA2 --- SEM1
* PALB2 --- BRCA2
* RAD50 --- MRE11
* RAD50 is linked to NBN (relation type not given)
* BABAM1 --- BABAM2; BRCC3; ABRAXAS1
* BABAM1 is linked to UIMC1 (relation type not given)
* SYCP3 -| BRCA2

## Genes
* PNPT1 (132434889): (RefSeq) polyribonucleotide nucleotidyltransferase 1, mitochondrial [K00962; EC 2.7.7.8]
* CDK1 (132439466): (RefSeq) cyclin-dependent kinase 1 [K02087; EC 2.7.11.22, 2.7.11.23]
* CDK2 (132433758): (RefSeq) cyclin-dependent kinase 2 isoform X1 [K02206; EC 2.7.11.22]
* MCM5 (132433312): (RefSeq) DNA replication licensing factor MCM5 [K02209; EC 5.6.2.3]
* MCM7 (132438302): (RefSeq) DNA replication licensing factor MCM7 isoform X1 [K02210; EC 5.6.2.3]
* MCM4 (132440425): (RefSeq) DNA replication licensing factor MCM4 [K02212; EC 5.6.2.3]
* CHEK1 (132429428): (RefSeq) serine/threonine-protein kinase Chk1 isoform X1 [K02216; EC 2.7.11.1]
* POLD1 (132416367): (RefSeq) DNA polymerase delta catalytic subunit [K02327; EC 2.7.7.7]
* POLD2 (132430589): DNA polymerase delta subunit 2 [K02328]
* MCM2 (132432576): (RefSeq) DNA replication licensing factor MCM2 [K02540; EC 5.6.2.3]
* MCM3 (132431939): (RefSeq) DNA replication licensing factor MCM3 [K02541; EC 5.6.2.3]
* MCM6 (132428664): (RefSeq) DNA replication licensing factor MCM6 isoform X1 [K02542; EC 5.6.2.3]
* RAD1 (132423641): (RefSeq) cell cycle checkpoint protein RAD1 [K02830; EC 3.1.11.2]
* SSBP1 (132431255): single-strand DNA-binding protein [K03111]
* TOP3A (132415066): (RefSeq) DNA topoisomerase 3-alpha isoform X1 [K03165; EC 5.6.2.1]
* TOP3B (132436059): (RefSeq) DNA topoisomerase 3-beta-1 isoform X1 [K03165; EC 5.6.2.1]
* POLD3 (132429061): DNA polymerase delta subunit 3 [K03504]
* POLD4 (132429292): DNA polymerase delta subunit 4 [K03505]
* TP53 (132415287): (RefSeq) cellular tumor antigen p53 [K04451]
* RAD51 (132420514): DNA repair protein RAD51 [K04482]
* ATM (132429552): (RefSeq) serine-protein kinase ATM isoform X1 [K04728; EC 2.7.11.1]
* ATR (132425040): (RefSeq) serine/threonine-protein kinase ATR [K06640; EC 2.7.11.1]
* CHEK2 (132436520): (RefSeq) serine/threonine-protein kinase Chk2 isoform X1 [K06641; EC 2.7.11.1]
* RAD17 (132423519): cell cycle checkpoint protein [K06662]
* RPA1 (132415331): replication factor A1 [K07466]
* MLH1 (132432146): DNA mismatch repair protein MLH1 [K08734]
* MSH6 (132434918): DNA mismatch repair protein MSH6 [K08737]
* BRCA2 (132413787): (RefSeq) breast cancer type 2 susceptibility protein [K08775]
* MUS81 (132430085): crossover junction endonuclease MUS81 [K08991; EC 3.1.22.-]
* SLX4 (132437960): structure-specific endonuclease subunit SLX4 (BTB/POZ domain-containing protein 12) [K10484]
* 132429052: ubiquitin-conjugating enzyme E2 N [K10580; EC 2.3.2.23]
* UBE2N (132433945): (RefSeq) ubiquitin-conjugating enzyme E2 N [K10580; EC 2.3.2.23]
* 132428722: E3 ubiquitin-protein ligase HERC2 isoform X1 [K10595; EC 2.3.2.26]
* BRCA1 (132414659): (RefSeq) breast cancer type 1 susceptibility protein isoform X1 [K10605; EC 2.3.2.27]
* RAD18 (132432480): (RefSeq) E3 ubiquitin-protein ligase RAD18 [K10627; EC 2.3.2.27]
* RNF8 (132431547): (RefSeq) E3 ubiquitin-protein ligase RNF8 isoform X1 [K10667; EC 2.3.2.27]
* BARD1 (132428021): (RefSeq) BRCA1-associated RING domain protein 1 [K10683]
* UBE2V1 (132439013): ubiquitin-conjugating enzyme E2 variant [K10704]
* UBE2V2 (132440427): ubiquitin-conjugating enzyme E2 variant [K10704]
* TOPBP1 (132424997): topoisomerase (DNA) II binding protein 1 [K10728]
* RECQL4 (132413364): (RefSeq) LOW QUALITY PROTEIN: ATP-dependent DNA helicase Q4 [K10730; EC 5.6.2.4]
* RPA3 (132431021): replication factor A3 [K10740]
* RPA4 (132419000): replication factor A4 [K10741]
* 132439981: DNA replication ATP-dependent helicase/nuclease DNA2 isoform X1 [K10742; EC 5.6.2.3, 3.1.-.-]
* LIG1 (132417239): (RefSeq) DNA ligase 1 isoform X1 [K10747; EC 6.5.1.1, 6.5.1.6, 6.5.1.7]
* MRE11 (132429597): double-strand break repair protein MRE11 [K10865]
* RAD50 (132423299): DNA repair protein RAD50 [K10866; EC 3.6.-.-]
* NBN (132413118): nibrin [K10867]
* RAD51B (132420178): RAD51-like protein 1 [K10869]
* RAD51C (132414333): RAD51-like protein 2 [K10870]
* RAD51D (132415338): RAD51-like protein 3 [K10871]
* RAD54L (132431736): DNA repair and recombination protein RAD54 and RAD54-like protein [K10875; EC 5.6.2.-]
* RAD54B (132413135): DNA repair and recombination protein RAD54B [K10877; EC 5.6.2.-]
* XRCC2 (132430832): DNA-repair protein XRCC2 [K10879]
* XRCC3 (132419962): DNA-repair protein XRCC3 [K10880]
* SEM1 (132431027): 26 proteasome complex subunit DSS1 [K10881]
* FANCM (132420308): fanconi anemia group M protein [K10896]
* PALB2 (132438081): partner and localizer of BRCA2 [K10897]
* WRN (132417475): (RefSeq) bifunctional 3'-5' exonuclease/ATP-dependent helicase WRN isoform X1 [K10900; EC 5.6.2.4]
* BLM (132419733): (RefSeq) recQ-like DNA helicase BLM isoform X1 [K10901; EC 5.6.2.4]
* RECQL5 (132414805): (RefSeq) ATP-dependent DNA helicase Q5 isoform X1 [K10902; EC 5.6.2.4]
* HUS1 (132430488): HUS1 checkpoint protein [K10903]
* ATRIP (132432261): ATR interacting protein [K10905]
* RMI1 (132427464): RecQ-mediated genome instability protein 1 [K10990]
* RAD9A (132430124): (RefSeq) cell cycle checkpoint control protein RAD9A isoform X1 [K10994; EC 3.1.11.2]
* RTEL1 (132438935): (RefSeq) regulator of telomere elongation helicase 1 isoform X1 [K11136; EC 5.6.2.3]
* H2AC25 (132421898): (RefSeq) histone H2A type 3 [K11251]
* MACROH2A1 (132423268): (RefSeq) core histone macro-H2A.1 isoform X1 [K11251]
* H2AZ1 (132425298): (RefSeq) histone H2A.Z [K11251]
* H2AX (132429475): (RefSeq) histone H2AX [K11251]
* H2AZ2 (132430874): (RefSeq) histone H2A.V isoform X1 [K11251]
* 132432718: histone H2A type 1-like [K11251]
* 132432724: histone H2A type 1-like [K11251]
* 132432725: histone H2A type 1-C [K11251]
* H2AC17 (132432726): (RefSeq) histone H2A type 1 [K11251]
* 132432727: histone H2A type 1 [K11251]
* 132432728: histone H2A type 1-B [K11251]
* 132432729: histone H2A type 1 [K11251]
* 132432730: histone H2A type 1-like [K11251]
* 132432731: histone H2A type 1-B [K11251]
* 132432732: histone H2A type 1-D [K11251]
* 132432733: histone H2A type 1-J [K11251]
* 132432734: histone H2A type 1-H [K11251]
* H2AC1 (132432737): (RefSeq) histone H2A type 1-A [K11251]
* 132432769: histone H2A type 1-like [K11251]
* 132432958: histone H2A type 1-A-like [K11251]
* H2AJ (132434445): (RefSeq) histone H2A.J [K11251]
* 132436231: histone H2A type 2-A [K11251]
* 132436244: histone H2A type 2-A [K11251]
* 132436258: histone H2A type 2-B [K11251]
* 132436261: histone H2A type 2-C [K11251]
* MACROH2A2 (132439967): (RefSeq) core histone macro-H2A.2 [K11251]
* H2AL3 (138413966): (RefSeq) histone H2A-like 3 [K11251]
* PDS5B (132413793): (RefSeq) sister chromatid cohesion protein PDS5 homolog B isoform X1 [K11267]
* PDS5A (132426014): (RefSeq) sister chromatid cohesion protein PDS5 homolog A isoform X1 [K11267]
* H1-10 (132432562): (RefSeq) histone H1.10 [K11275]
* 132432710: histone H1.5 [K11275]
* H1-6 (132432711): (RefSeq) histone H1t [K11275]
* 132432712: histone H1.3 [K11275]
* 132432713: histone H1.4 [K11275]
* H1-1 (132432714): (RefSeq) histone H1.1 [K11275]
* 132432715: histone H1.2 [K11275]
* 132432716: histone H1.4-like [K11275]
* H1-0 (132434065): (RefSeq) histone H1.0 [K11275]
* BRCC3 (132418640): (RefSeq) lys-63-specific deubiquitinase BRCC36 [K11864; EC 3.4.19.-]
* BABAM2 (132435021): (RefSeq) BRISC and BRCA1-A complex member 2 [K12173]
* PIF1 (132420913): (RefSeq) ATP-dependent DNA helicase PIF1 [K15255; EC 5.6.2.3]
* GEN1 (132435106): holliday junction resolvase GEN1/YEN1 [K15338; EC 3.1.-.-]
* BRIP1 (132414232): (RefSeq) LOW QUALITY PROTEIN: Fanconi anemia group J protein [K15362; EC 5.6.2.3]
* RMI2 (132438772): RecQ-mediated genome instability protein 2 [K15365]
* PIAS4 (132422630): (RefSeq) E3 SUMO-protein ligase PIAS4 [K16065; EC 2.3.2.27]
* SYCP3 (132433989): (RefSeq) synaptonemal complex protein 3 isoform X1 [K19528]
* ABRAXAS1 (132425854): BRCA1-A complex subunit Abraxas [K20774]
* UIMC1 (132423028): BRCA1-A complex subunit RAP80 [K20775]
* BABAM1 (132422928): (RefSeq) BRISC and BRCA1-A complex member 1 [K20776]
* RNF168 (132424792): (RefSeq) E3 ubiquitin-protein ligase RNF168 isoform X1 [K20779; EC 2.3.2.31]
* MDC1 (132432656): mediator of DNA damage checkpoint protein 1 [K20780]
* TP53BP1 (132420565): tumor suppressor p53-binding protein 1 [K20915]
* NSMCE2 (132413265): E3 SUMO-protein ligase NSE2 [K22756; EC 2.3.2.-]
* FIGNL1 (132430495): (RefSeq) fidgetin-like protein 1 [K22766; EC 5.6.2.-]
* SMC5 (132427310): structural maintenance of chromosomes protein 5 [K22803]
* SPIDR (132440421): DNA repair-scaffolding protein [K22806]
* NSMCE1 (132438093): (RefSeq) non-structural maintenance of chromosomes element 1 homolog [K22817; EC 2.3.2.27]
* NSMCE3 (132420656): non-structural maintenance of chromosomes element 3 [K22823]
* NSMCE4A (132439563): non-structural maintenance of chromosomes element 4 [K22825]
* ZSWIM7 (132414648): zinc finger SWIM domain-containing protein 7 [K25770]

This pathway is Homologous recombination - Delphinus delphis (saddleback dolphin).
KEGG pathway ddp03440
Class: Genetic Information Processing > Replication and repair
